DTDP-L-rhamnose biosynthesis in Mastigocoleus testarum BC008

Class: Carbohydrate biosynthesis. Proteins placed by automatic annotation (unreviewed entries).

Member: dTDP-4-dehydrorhamnose 3,5-epimerase (EC 5.1.3.13). Genes: BC008_42870 (A0A0V7ZPJ5), BC008_29650 (A0A0V7ZRY0)
  dTDP-4-dehydro-6-deoxy-alpha-D-glucose = dTDP-4-dehydro-beta-L-rhamnose [RHEA:16969]
Other members. Genes: BC008_29645 (A0A0V7ZSK4)
